Phosphatidylethanolamine biosynthesis in Rhodobacter maris

Class: Phospholipid metabolism. Proteins placed by automatic annotation (unreviewed entries).

Sub-pathway: phosphatidylethanolamine from CDP-diacylglycerol
Step 2 of 2: phosphatidylserine decarboxylase (EC 4.1.1.65). Genes: psd (SAMN05877831_1082, A0A285SUK5)
  a 1,2-diacyl-sn-glycero-3-phospho-L-serine + H(+) = a 1,2-diacyl-sn-glycero-3-phosphoethanolamine + CO2 [RHEA:20828]
